# Ascorbate and aldarate metabolism - Megalopta genalis
KEGG pathway mgen00053
Organism: Megalopta genalis (Eukaryotes > Animals > Insects > Hymenoptera)
Projected from a reference pathway through KEGG orthologs, so not all of it need apply to this organism.
Class: Metabolism > Carbohydrate metabolism

## Ascorbate biosynthesis, animals, glucose-1P => ascorbate (module M00129, partly present)
1. D-Glucose 1-phosphate => UDP-glucose. UTP + D-Glucose 1-phosphate <=> Diphosphate + UDP-glucose (R00289, EC 2.7.7.9). Catalysed by UTP--glucose-1-phosphate uridylyltransferase: UGP (117221086).
2. UDP-glucose => UDP-glucuronate. UDP-glucose + H2O + 2 NAD+ <=> UDP-glucuronate + 2 NADH + 2 H+ (R00286, EC 1.1.1.22). Catalysed by UDPglucose 6-dehydrogenase: sgl (117221885).
3. UDP-glucuronate <=> beta-D-Glucuronoside. UDP-glucuronate + ROH <=> UDP + beta-D-Glucuronoside (R01383, EC 2.4.1.17). Catalysed by glucuronosyltransferase: 117220614, 117225341, 117225342, 117227638, 117228807, 117229114.
4. beta-D-Glucuronoside => D-Glucuronate. H2O + beta-D-Glucuronoside <=> D-Glucuronate + Alcohol (R01478, EC 3.2.1.31). Catalysed by beta-glucuronidase: 117222677.
5. D-Glucuronate <=> L-Gulonate. L-Gulonate + NADP+ <=> D-Glucuronate + NADPH + H+ (R01481, EC 1.1.1.2). Catalysed by alcohol dehydrogenase (NADP+): 117221380, 117226642.
6. L-Gulonate <=> L-Gulono-1,4-lactone. Reaction R02933. No gene is listed for this step.
7. L-Gulono-1,4-lactone => Ascorbate. Reaction R03184 then R00647 or R10053. No gene is listed for this step.

## Further reactions
- myo-Inositol => D-Glucuronate. myo-Inositol + Oxygen <=> D-Glucuronate + H2O (R01184, EC 1.13.99.1). Catalysed by inositol oxygenase: Miox (117225008).
- UDP-glucuronate => D-Glucuronate. UDP-glucuronate + H2O <=> UDP + D-Glucuronate (R08615, EC 2.4.1.17). Catalysed by glucuronosyltransferase: 117220614, 117225341, 117225342, 117227638, 117228807, 117229114.
- D-Glucuronolactone <=> D-Glucarate. D-Glucuronolactone + NAD+ + 2 H2O <=> D-Glucarate + NADH + H+ (R02957, EC 1.2.1.3). Catalysed by aldehyde dehydrogenase (NAD+): Aldh (117221988), 117223974; aldehyde dehydrogenase family 7 member A1: Aldh7A1 (117223838).
- 2,5-Dioxopentanoate <=> 2-Oxoglutarate. 2,5-Dioxopentanoate + NADP+ + H2O <=> 2-Oxoglutarate + NADPH + H+ (R00264, EC 1.2.1.3). Catalysed by aldehyde dehydrogenase (NAD+): Aldh, 117223974.
